Serine biosynthesis in Porticoccaceae bacterium LTM1

Genome GCA_030252795.1 (Gammaproteobacteria); 4 of 4 orthologous groups present.

- SerA, Phosphoglycerate dehydrogenase (COG0111; EC 1.1.1.95): QP938_07920 (WIO73234.1, 368 aa), QP938_13155 (WIO74231.1, 389 aa)
- SerC, Phosphoserine aminotransferase (COG1932; EC 2.6.1.52): QP938_13160 (WIO74232.1, 372 aa)
- SerB, Phosphoserine phosphatase (COG0560; EC 3.1.3.3): QP938_00660 (WIO74446.1, 217 aa), QP938_02145 (WIO74726.1, 405 aa)
- GlyA, Glycine/serine hydroxymethyltransferase (COG0112; EC 2.1.2.1): QP938_11810 (WIO73973.1, 421 aa)
